IMP biosynthesis via salvage pathway in Desulfosalsimonas propionicica

Class: Purine metabolism. Proteins placed by automatic annotation (unreviewed entries).

Sub-pathway: IMP from hypoxanthine
Step 1 of 1: hypoxanthine phosphoribosyltransferase (EC 2.4.2.8). Genes: HNR65_000333 (A0A7W0HJF3)
  GMP + diphosphate = guanine + 5-phospho-alpha-D-ribose 1-diphosphate [RHEA:25424]
  IMP + diphosphate = hypoxanthine + 5-phospho-alpha-D-ribose 1-diphosphate [RHEA:17973]
